# Multi-process regulation > calcium-dependent signalling > SnRK2-interacting calcium sensor activities > SRC2-clade calcium sensor

Organism: Lonicera japonica
Source: MapMan bin assignment (PLAZA 5.0)

Genes assigned to this bin (6):
Lj1C786T3, Lj1C786T4, Lj1C786T5, Lj1P785T44, Lj7P562T18, Lj9P619T33

Identifier: 27.7.3.4
Parent bin: Multi-process regulation > calcium-dependent signalling > SnRK2-interacting calcium sensor activities
